DUMP biosynthesis in Nocardioides anomalus

Class: Pyrimidine metabolism. Proteins placed by automatic annotation (unreviewed entries).

Sub-pathway: dUMP from dCTP
Step 1 of 1: dCTP deaminase (dUMP-forming) (EC 3.5.4.30). Genes: dcd (G5V58_24150, A0A6G6WJC0)
  dCTP + 2 H2O = dUMP + NH4(+) + diphosphate [RHEA:19205]

Sub-pathway: dUMP from dCTP (dUTP route)
Step 2 of 2: dUTP diphosphatase (EC 3.6.1.23). Genes: dut (G5V58_08910, A0A6G6WLB2)
  dUTP + H2O = dUMP + diphosphate + H(+) [RHEA:10248]
